L-lysine degradation via saccharopine pathway in Cisticola juncidis

Class: Amino-acid degradation. Proteins placed by automatic annotation (unreviewed entries).

Sub-pathway: glutaryl-CoA from L-lysine
Step 1 of 6: saccharopine dehydrogenase (NAD(+), L-glutamate-forming) (EC 1.5.1.9); saccharopine dehydrogenase (NADP(+), L-lysine-forming) (EC 1.5.1.8). Genes: Aass (CISJUN_R09408, A0A7L1R9S5)
  L-saccharopine + NAD(+) + H2O = (S)-2-amino-6-oxohexanoate + L-glutamate + NADH + H(+) [RHEA:24520]
  L-saccharopine + NADP(+) + H2O = L-lysine + 2-oxoglutarate + NADPH + H(+) [RHEA:19373]

Not placed at a step:
Other members. Genes: Dlst (CISJUN_R11790, A0A7L1QIQ7)
